Pathway: Monobactam biosynthesis - Thalassobellus suaedae
KEGG pathway tsx00261
Organism: Thalassobellus suaedae (Prokaryotes > Bacteria > Bacteroidota > Thalassobellus)
Projected from a reference pathway through KEGG orthologs, so not all of it need apply to this organism.
Only part of this genome's gene assignments is listed here.
Class: Metabolism > Biosynthesis of other secondary metabolites

[Reactions]
L-Aspartate => 4-Phospho-L-aspartate. ATP + L-Aspartate <=> ADP + 4-Phospho-L-aspartate (R00480, EC 2.7.2.4). Catalysed by aspartate kinase: RHP49_05720, RHP49_08100; bifunctional aspartokinase / homoserine dehydrogenase 1: thrA (RHP49_04900), thrA (RHP49_15825).
Sulfate => Adenylyl sulfate. ATP + Sulfate <=> Diphosphate + Adenylyl sulfate (R00529, EC 2.7.7.4). Catalysed by sulfate adenylyltransferase subunit 1: RHP49_04870; sulfate adenylyltransferase subunit 2: cysD (RHP49_04875).
Pyruvate + L-Aspartate 4-semialdehyde => (2S,4S)-4-Hydroxy-2,3,4,5-tetrahydrodipicolinate. L-Aspartate 4-semialdehyde + Pyruvate <=> (2S,4S)-4-Hydroxy-2,3,4,5-tetrahydrodipicolinate + H2O (R10147, EC 4.3.3.7). Catalysed by 4-hydroxy-tetrahydrodipicolinate synthase: RHP49_10125, dapA (RHP49_12405), RHP49_16140.
(2S,4S)-4-Hydroxy-2,3,4,5-tetrahydrodipicolinate => 2,3,4,5-Tetrahydrodipicolinate. 2,3,4,5-Tetrahydrodipicolinate + NAD+ + H2O <=> (2S,4S)-4-Hydroxy-2,3,4,5-tetrahydrodipicolinate + NADH + H+ (R04198, EC 1.17.1.8). Catalysed by 4-hydroxy-tetrahydrodipicolinate reductase: dapB (RHP49_10890).
(2S,4S)-4-Hydroxy-2,3,4,5-tetrahydrodipicolinate => 2,3,4,5-Tetrahydrodipicolinate. 2,3,4,5-Tetrahydrodipicolinate + NADP+ + H2O <=> (2S,4S)-4-Hydroxy-2,3,4,5-tetrahydrodipicolinate + NADPH + H+ (R04199, EC 1.17.1.8). Catalysed by 4-hydroxy-tetrahydrodipicolinate reductase: dapB.

[Other genes on the map]
RHP49_07500: aspartate-semialdehyde dehydrogenase [K00133; EC 1.2.1.11]
